A KEGG organism pathway
Organism: Edwardsiella piscicida EIB202 (Prokaryotes > Bacteria > Enterobacteria > Edwardsiella)
The steps and any description are KEGG's general ones. This genome's genes are matched to them by orthology.

## Genes
  ETAE_2067: transcription-repair coupling factor (superfamily II helicase) [K03723; EC 5.6.2.4]
  ETAE_3184: excinuclease ABC, [K03701]
  uvrB (ETAE_2547): excinuclease ABC subunit [K03702]
  uvrC (ETAE_2044): excinuclease ABC subunit [K03703]

Name of this pathway: Nucleotide excision repair - Edwardsiella piscicida EIB202
KEGG pathway etr03420
Class: Genetic Information Processing > Replication and repair
